Organism: Devosia equisanguinis. Proteins placed by automatic annotation (unreviewed entries).

Sub-pathway: cob(II)yrinate a,c-diamide from precorrin-2 (aerobic route)
Step 9 of 10: hydrogenobyrinic acid a,c-diamide synthase (glutamine-hydrolyzing) (EC 6.3.5.9). Genes: cobB (DEVEQU_01254, A0A447I9P1)
  hydrogenobyrinate + 2 L-glutamine + 2 ATP + 2 H2O = hydrogenobyrinate a,c-diamide + 2 L-glutamate + 2 ADP + 2 phosphate + 2 H(+) [RHEA:12544]

Sub-pathway: adenosylcobalamin from cob(II)yrinate a,c-diamide
Step 2 of 7: corrinoid adenosyltransferase (EC 2.5.1.17). Genes: DEVEQU_02060 (A0A447IBG4)
  2 cob(II)yrinate a,c diamide + reduced [electron-transfer flavoprotein] + 2 ATP = 2 adenosylcob(III)yrinate a,c-diamide + 2 triphosphate + oxidized [electron-transfer flavoprotein] + 3 H(+) [RHEA:11528]
  2 cob(II)alamin + reduced [electron-transfer flavoprotein] + 2 ATP = 2 adenosylcob(III)alamin + 2 triphosphate + oxidized [electron-transfer flavoprotein] + 3 H(+) [RHEA:28671]
Step 2 of 7: corrinoid adenosyltransferase (EC 2.5.1.17). Genes: cobO (DEVEQU_01260, A0A447I9C9)
  2 cob(II)alamin + reduced [electron-transfer flavoprotein] + 2 ATP = 2 adenosylcob(III)alamin + 2 triphosphate + oxidized [electron-transfer flavoprotein] + 3 H(+) [RHEA:28671]
  2 cob(II)yrinate a,c diamide + reduced [electron-transfer flavoprotein] + 2 ATP = 2 adenosylcob(III)yrinate a,c-diamide + 2 triphosphate + oxidized [electron-transfer flavoprotein] + 3 H(+) [RHEA:11528]
Step 5 of 7: adenosylcobinamide-phosphate guanylyltransferase (EC 2.7.7.62); adenosylcobinamide kinase (EC 2.7.1.156). Genes: cobP (DEVEQU_01251, A0A3S4D4C2)
  adenosylcob(III)inamide phosphate + GTP + H(+) = adenosylcob(III)inamide-GDP + diphosphate [RHEA:22712]
  adenosylcob(III)inamide + ATP = adenosylcob(III)inamide phosphate + ADP + H(+) [RHEA:15769]
  adenosylcob(III)inamide + GTP = adenosylcob(III)inamide phosphate + GDP + H(+) [RHEA:15765]
Step 7 of 7: adenosylcobinamide-GDP ribazoletransferase (EC 2.7.8.26). Genes: cobS_3 (DEVEQU_02365, A0A3S4D5X9)
  alpha-ribazole + adenosylcob(III)inamide-GDP = adenosylcob(III)alamin + GMP + H(+) [RHEA:16049]
  alpha-ribazole 5'-phosphate + adenosylcob(III)inamide-GDP = adenosylcob(III)alamin 5'-phosphate + GMP + H(+) [RHEA:23560]

Not placed at a step:
Other members. Genes: cobL (DEVEQU_01881, A0A3S4CC09), cobK (DEVEQU_01256, A0A3S4CCM3), cobM (DEVEQU_01880, A0A3S4CDK2), cobI_1 (DEVEQU_01883, A0A3S4DQB1), cobJ (DEVEQU_01882, A0A3S4GHN5), cobQ (DEVEQU_01253, A0A3S4GJ05), cobD (DEVEQU_01252, A0A447I9A9), cobH (DEVEQU_01884, A0A447IBG3)

Pathway: adenosylcobalamin biosynthesis (cofactor biosynthesis) in Devosia equisanguinis.
